Thiamine diphosphate biosynthesis in Geodermatophilus amargosae

Class: Cofactor biosynthesis. Proteins placed by automatic annotation (unreviewed entries).

Sub-pathway: 4-amino-2-methyl-5-diphosphomethylpyrimidine from 5-amino-1-(5-phospho-D-ribosyl)imidazole
Step 2 of 3: hydroxymethylpyrimidine kinase (EC 2.7.1.49); phosphooxymethylpyrimidine kinase (EC 2.7.4.7). Genes: SAMN05660657_03831 (A0A1I7BV35)
  4-amino-5-hydroxymethyl-2-methylpyrimidine + ATP = 4-amino-2-methyl-5-(phosphooxymethyl)pyrimidine + ADP + H(+) [RHEA:23096]
  4-amino-2-methyl-5-(phosphooxymethyl)pyrimidine + ATP = 4-amino-2-methyl-5-(diphosphooxymethyl)pyrimidine + ADP [RHEA:19893]

Sub-pathway: 4-methyl-5-(2-phosphoethyl)-thiazole from 5-(2-hydroxyethyl)-4-methylthiazole
Step 1 of 1: hydroxyethylthiazole kinase (EC 2.7.1.50). Genes: thiM (SAMN05660657_03829, A0A1I7BUV0)
  5-(2-hydroxyethyl)-4-methylthiazole + ATP = 4-methyl-5-(2-phosphooxyethyl)-thiazole + ADP + H(+) [RHEA:24212]

Sub-pathway: thiamine phosphate from 4-amino-2-methyl-5-diphosphomethylpyrimidine and 4-methyl-5-(2-phosphoethyl)-thiazole
Step 1 of 1: thiamine phosphate synthase (EC 2.5.1.3). Genes: thiE (SAMN05660657_03830, A0A1I7BUT2)
  2-[(2R,5Z)-2-carboxy-4-methylthiazol-5(2H)-ylidene]ethyl phosphate + 4-amino-2-methyl-5-(diphosphooxymethyl)pyrimidine + 2 H(+) = thiamine phosphate + CO2 + diphosphate [RHEA:47844]
  4-methyl-5-(2-phosphooxyethyl)-thiazole + 4-amino-2-methyl-5-(diphosphooxymethyl)pyrimidine + H(+) = thiamine phosphate + diphosphate [RHEA:22328]
  2-(2-carboxy-4-methylthiazol-5-yl)ethyl phosphate + 4-amino-2-methyl-5-(diphosphooxymethyl)pyrimidine + 2 H(+) = thiamine phosphate + CO2 + diphosphate [RHEA:47848]

Sub-pathway: thiamine diphosphate from thiamine phosphate
Step 1 of 1: thiamine-phosphate kinase (EC 2.7.4.16). Genes: thiL (SAMN05660657_02817, A0A1I7AJF0)
  thiamine phosphate + ATP = thiamine diphosphate + ADP [RHEA:15913]

Not placed at a step:
Member: glycine oxidase (EC 1.4.3.19). Genes: SAMN05660657_03823 (A0A1I7BUJ9)
  glycine + O2 + H2O = glyoxylate + H2O2 + NH4(+) [RHEA:11532]
Member: thiazole synthase (EC 2.8.1.10). Genes: thiG (SAMN05660657_03821, A0A1I7BUG9)
  [ThiS sulfur-carrier protein]-C-terminal-Gly-aminoethanethioate + 2-iminoacetate + 1-deoxy-D-xylulose 5-phosphate = [ThiS sulfur-carrier protein]-C-terminal Gly-Gly + 2-[(2R,5Z)-2-carboxy-4-methylthiazol-5(2H)-ylidene]ethyl phosphate + 2 H2O + H(+) [RHEA:26297]
Member: aminopyrimidine aminohydrolase (EC 3.5.99.2). Genes: SAMN05660657_03826 (A0A1I7BUM1)
  4-amino-5-aminomethyl-2-methylpyrimidine + H2O = 4-amino-5-hydroxymethyl-2-methylpyrimidine + NH4(+) [RHEA:31799]
  thiamine + H2O = 5-(2-hydroxyethyl)-4-methylthiazole + 4-amino-5-hydroxymethyl-2-methylpyrimidine + H(+) [RHEA:17509]
